# Sulfur relay system - Desulfomonile tiedjei
KEGG pathway dti04122
Organism: Desulfomonile tiedjei (Prokaryotes > Bacteria > Thermodesulfobacteriota > Desulfomonile)
The steps and any description are KEGG's general ones. This genome's genes are matched to them by orthology.
Class: Genetic Information Processing > Folding, sorting and degradation

Interactions and regulation (reference wiring, genes placed by orthology):
- Key: -> activation, -| inhibition, => induced expression, =| repressed expression, --- binding, -+- dissociation, ..> indirect effect, -/- lost interaction, ... state change.
- Desti_2988 [iscS]/Desti_4182 [iscS]/Desti_4732 [iscS] -> Desti_3015 [tusA]/Desti_4222 [tusA]
- Desti_4489 [moaD] --- Desti_4667 [moeB]/Desti_4840 [moeZR]
- Desti_2988 [iscS]/Desti_4182 [iscS]/Desti_4732 [iscS] -> Desti_4667 [moeB]/Desti_4840 [moeZR]

Genes:
- Desti_2988: cysteine desulfurase NifS [K04487; EC 2.8.1.7]
- Desti_4182: cysteine desulfurase family protein [K04487; EC 2.8.1.7]
- Desti_4732: cysteine desulfurase family protein [K04487; EC 2.8.1.7]
- Desti_3015: putative redox protein, regulator of disulfide bond formation [K04085; EC 2.8.1.-]
- Desti_4222: putative redox protein, regulator of disulfide bond formation [K04085; EC 2.8.1.-]
- Desti_2723: tRNA (5-methylaminomethyl-2-thiouridylate)-methyltransferase [K00566; EC 2.8.1.13]
- Desti_4617: putative tRNA(5-methylaminomethyl-2-thiouridylate) methyltransferase with PP-loop ATPase domain [K00566; EC 2.8.1.13]
- Desti_1540: molybdenum cofactor biosynthesis protein [K03639; EC 4.1.99.22]
- Desti_4489: sulfur transfer protein involved in thiamine biosynthesis [K03636]
- Desti_4667: dinucleotide-utilizing enzyme possibly involved in molybdopterin or thiamin biosynthesis [K21029; EC 2.7.7.80]
- Desti_4840: Rhodanese-related sulfurtransferase [K21147; EC 2.7.7.80, 2.7.7.-, 2.8.1.11, 2.8.1.-]
- Desti_2910: cyclic pyranopterin monophosphate synthase subunit MoaC [K03637; EC 4.6.1.17]
- Desti_3592: molybdopterin adenylyltransferase [K03831; EC 2.7.7.75]
- Desti_1109: thiamine biosynthesis protein ThiS [K03154]
- Desti_4914: putative redox protein, regulator of disulfide bond formation
